# Vancomycin resistance - Luteibacter aegosomaticola
KEGG pathway laes01502
Organism: Luteibacter aegosomaticola (Prokaryotes > Bacteria > other Gammaproteobacteria > Luteibacter)
Projected from a reference pathway through KEGG orthologs, so not all of it need apply to this organism.
Class: Human Diseases > Drug resistance: antimicrobial

Vancomycin (VCM) is a glycopeptide antibiotic agent that inhibits the synthesis of peptidolgycan in the production of bacterial cell walls. It is active in most Gram-positive bacteria and acts by binding to the D-Ala-D-Ala C-terminus of pentapeptide, thus blocking the addition of subunits to the peptidoglycan backbone. The resistance to VCM was first described among enterococci in the late 1980s in Europe. Subsequently, vancomycin-resistant enteococci (VRE) have been observed in many countries. The genes encoding resistance are carried on plasmids that can tranfer themselves from cell to cell and on tranponsons that can jump from plamids to the chromosome. Up to now, at least six resistance operon types are characterized, namely VanA, VanB, VanC, VanD, VanE and VanG. The VanA and VanB operons are detected on plasmids or in the chromosome, whereas the rest are found in the chromosome. In addition, Streptomyces, which is non-pathogenic, non-glycopeptide-producing actinomycete, also shows high-level resistance to VCM. In Streptomyces, novel genes (vanK and vanJ) are characterized with no counterparts found in the resistance clusters of pathogenic bacteria. The expression of vancomycin resistance pathway is induced by the VanS-VanR two component system, and D-Ala-D-Lac or D-Ala-D-Ser dipsipeptides are formed in place of D-Ala-D-Ala dipeptide. Thus, VCM cannot bind to pentadepsipeptide[D-Lac] or pentadepsipeptide[D-Ser]. The D-Ala-D-Lac variation shows high levels of resistance to VCM, especially in VanA type, wheras the D-Ala-D-Ser variation shows low levels of resistance. The modified pepidoglycan can interact with cross-linking enzymes (PBPs), thus cell wall is successfully formed.

## Genes
  L2Y96_18400: M15 family metallopeptidase [K08641; EC 3.4.13.22]
  L2Y96_18645: D-alanine--D-alanine ligase [K01921; EC 6.3.2.4]
  alr (L2Y96_15405): alanine racemase [K01775; EC 5.1.1.1]
  L2Y96_18670: UDP-N-acetylmuramoyl-tripeptide--D-alanyl-D-alanine ligase [K01929; EC 6.3.2.10]
  mraY (L2Y96_18665): phospho-N-acetylmuramoyl-pentapeptide-transferase [K01000; EC 2.7.8.13]
  murG (L2Y96_18655): undecaprenyldiphospho-muramoylpentapeptide beta-N-acetylglucosaminyltransferase [K02563; EC 2.4.1.227]
